A KEGG organism pathway
Organism: Sanguibacter keddieii (Prokaryotes > Bacteria > Actinomycetota > Sanguibacter)
Derived from the reference map by orthology, which does not show that the pathway is active here.

Reaction sequence 1:
1) L-Serine <=> O-Acetyl-L-serine. L-Serine + Acetyl-CoA <=> O-Acetyl-L-serine + CoA (R00586, EC 2.3.1.30). Catalysed by serine O-acetyltransferase: Sked_24440.
2) O-Acetyl-L-serine + Hydrogen sulfide => L-Cysteine. O-Acetyl-L-serine + Hydrogen sulfide <=> L-Cysteine + Acetate (R00897, EC 2.5.1.47). Catalysed by cysteine synthase: Sked_24430, Sked_06040.

Reaction sequence 2 (genes listed for only part of it):
1) L-Aspartate => 4-Phospho-L-aspartate. ATP + L-Aspartate <=> ADP + 4-Phospho-L-aspartate (R00480, EC 2.7.2.4). Catalysed by aspartate kinase: Sked_04740.
2) 4-Phospho-L-aspartate => L-Aspartate 4-semialdehyde. L-Aspartate 4-semialdehyde + Orthophosphate + NADP+ <=> 4-Phospho-L-aspartate + NADPH + H+ (R02291, EC 1.2.1.11). Catalysed by aspartate-semialdehyde dehydrogenase: Sked_04750.
3) L-Aspartate 4-semialdehyde <=> L-Homoserine. L-Homoserine + NAD+ <=> L-Aspartate 4-semialdehyde + NADH + H+ (R01773, EC 1.1.1.3). Catalysed by homoserine dehydrogenase: Sked_09870. Alternatively: L-Homoserine + NADP+ <=> L-Aspartate 4-semialdehyde + NADPH + H+ (R01775, EC 1.1.1.3). Catalysed by homoserine dehydrogenase: Sked_09870.
4) L-Homoserine <=> O-Succinyl-L-homoserine. Succinyl-CoA + L-Homoserine <=> CoA + O-Succinyl-L-homoserine (R01777, EC 2.3.1.46). Catalysed by homoserine O-acetyltransferase/O-succinyltransferase: Sked_32170.
5) O-Succinyl-L-homoserine => L-Cystathionine. O-Succinyl-L-homoserine + L-Cysteine <=> L-Cystathionine + Succinate (R03260, EC 2.5.1.48). Catalysed by cystathionine gamma-synthase: Sked_11150.
6) From the product of step 3: L-Homoserine => O-Phospho-L-homoserine. ATP + L-Homoserine <=> ADP + O-Phospho-L-homoserine (R01771, EC 2.7.1.39). Catalysed by homoserine kinase: Sked_09890.
7) O-Phospho-L-homoserine => L-Cystathionine. Reaction R13363. No gene is listed for this step.
8) L-Cystathionine => L-Homocysteine. Reaction R01286. No gene is listed for this step.
9) L-Homocysteine => L-Methionine. 5-Methyltetrahydrofolate + L-Homocysteine <=> Tetrahydrofolate + L-Methionine (R00946, EC 2.1.1.13). Catalysed by 5-methyltetrahydrofolate--homocysteine methyltransferase: Sked_16010. Alternatively: 5-Methyltetrahydropteroyltri-L-glutamate + L-Homocysteine <=> Tetrahydropteroyltri-L-glutamate + L-Methionine (R04405, EC 2.1.1.14). Catalysed by 5-methyltetrahydropteroyltriglutamate--homocysteine methyltransferase: Sked_00580, Sked_37200.

Reaction sequence 3 (genes listed for only part of it):
1) L-Methionine => S-Adenosyl-L-methionine. Orthophosphate + Diphosphate + S-Adenosyl-L-methionine <=> ATP + L-Methionine + H2O (R00177, EC 2.5.1.6). Catalysed by S-adenosylmethionine synthetase: Sked_18060.
2) S-Adenosyl-L-methionine => S-Adenosyl-L-homocysteine. Reaction R04858. No gene is listed for this step.
3) S-Adenosyl-L-homocysteine => L-Homocysteine. S-Adenosyl-L-homocysteine + H2O <=> Adenosine + L-Homocysteine (R00192, EC 3.13.2.1). Catalysed by adenosylhomocysteinase: Sked_09210, Sked_34780.
4) L-Serine + L-Homocysteine => L-Cystathionine. Reaction R01290. No gene is listed for this step.

Further reactions:
5'-Methylthioadenosine => S-Methyl-5-thio-D-ribose 1-phosphate. 5'-Methylthioadenosine + Orthophosphate <=> Adenine + S-Methyl-5-thio-D-ribose 1-phosphate (R01402, EC 2.4.2.28). Catalysed by purine-nucleoside/S-methyl-5'-thioadenosine phosphorylase / adenosine deaminase: Sked_22760.
Methanethiol => L-Methionine. O-Acetyl-L-homoserine + Methanethiol <=> L-Methionine + Acetate (R00651, EC 2.5.1.49). Catalysed by O-acetylhomoserine (thiol)-lyase: Sked_19330, Sked_32160.
L-Homoserine => O-Acetyl-L-homoserine. Acetyl-CoA + L-Homoserine <=> CoA + O-Acetyl-L-homoserine (R01776, EC 2.3.1.31). Catalysed by homoserine O-acetyltransferase/O-succinyltransferase: Sked_32170.
O-Acetyl-L-homoserine => L-Homocysteine. O-Acetyl-L-homoserine + Hydrogen sulfide <=> L-Homocysteine + Acetate (R01287, EC 2.5.1.49). Catalysed by O-acetylhomoserine (thiol)-lyase: Sked_19330, Sked_32160.
O-Acetyl-L-homoserine => L-Homocysteine. O-Acetyl-L-homoserine + Thiosulfate + Thioredoxin + H+ <=> L-Homocysteine + Sulfite + Thioredoxin disulfide + Acetate (R02026). Catalysed by cystathionine gamma-synthase: Sked_11150; O-acetylhomoserine (thiol)-lyase: Sked_19330, Sked_32160.
O-Acetyl-L-homoserine => L-Cystathionine. O-Acetyl-L-homoserine + L-Cysteine <=> L-Cystathionine + Acetate (R03217, EC 2.5.1.48). Catalysed by cystathionine gamma-synthase: Sked_11150.
O-Succinyl-L-homoserine => 2-Oxobutanoate. O-Succinyl-L-homoserine + H2O <=> 2-Oxobutanoate + Succinate + Ammonia (R00999, EC 2.5.1.48). Catalysed by cystathionine gamma-synthase: Sked_11150.
2-Oxobutanoate <=> (S)-2-Aminobutanoate. (S)-2-Aminobutanoate + 2-Oxoglutarate <=> 2-Oxobutanoate + L-Glutamate (R10991, EC 2.6.1.42). Catalysed by branched-chain amino acid aminotransferase: Sked_16800, Sked_10790.
O-Succinyl-L-homoserine => L-Homocysteine. O-Succinyl-L-homoserine + Hydrogen sulfide <=> L-Homocysteine + Succinate (R01288, EC 2.5.1.48, 2.5.1.-). Catalysed by cystathionine gamma-synthase: Sked_11150; O-succinylhomoserine sulfhydrylase: Sked_35030.
Mercaptopyruvate => 3-Mercaptolactate. 3-Mercaptolactate + NAD+ <=> Mercaptopyruvate + NADH + H+ (R03104, EC 1.1.1.27). Catalysed by L-lactate dehydrogenase: Sked_23050.
Mercaptopyruvate => Pyruvate. Mercaptopyruvate + Thioredoxin <=> Hydrogen sulfide + Pyruvate + Thioredoxin disulfide (R03105, EC 2.8.1.2). Catalysed by thiosulfate/3-mercaptopyruvate sulfurtransferase: Sked_28290, Sked_29210.
L-Serine => Dehydroalanine. L-Serine <=> Dehydroalanine + H2O (R00590, EC 4.3.1.17). Catalysed by L-serine dehydratase: Sked_33270.
O-Phospho-L-serine <=> 3-Phosphonooxypyruvate. O-Phospho-L-serine + 2-Oxoglutarate <=> 3-Phosphonooxypyruvate + L-Glutamate (R04173, EC 2.6.1.52). Catalysed by phosphoserine aminotransferase: Sked_30790.
3-Phosphonooxypyruvate <=> 3-Phospho-D-glycerate. 3-Phospho-D-glycerate + NAD+ <=> 3-Phosphonooxypyruvate + NADH + H+ (R01513, EC 1.1.1.95). Catalysed by D-3-phosphoglycerate dehydrogenase / 2-oxoglutarate reductase: Sked_22990.
O-Phospho-L-serine => L-Cysteine. O-Phospho-L-serine + Hydrogen sulfide <=> L-Cysteine + Orthophosphate (R07274, EC 2.5.1.47). Catalysed by cysteine synthase: Sked_24430, Sked_06040.
(2R)-3-Sulfolactate <=> 3-Sulfopyruvate. (2R)-3-Sulfolactate + NAD+ <=> 3-Sulfopyruvate + NADH + H+ (R07136, EC 1.1.1.37). Catalysed by malate dehydrogenase: Sked_28070.

Compounds on the reference map, across all species:
S-Adenosyl-L-methionine; S-Adenosyl-L-homocysteine; Pyruvate; L-Alanine; L-Aspartate; Glutathione; Sulfate; L-Serine; L-Methionine; Sulfite; L-Cysteine; 2-Oxobutanoate; L-Homocysteine; 5'-Methylthioadenosine; 3-Phospho-D-glycerate; L-Homoserine; Hydrogen sulfide; Methanethiol; L-Aspartate 4-semialdehyde; L-Cystine; L-Cysteate; 3-Sulfino-L-alanine; D-Cysteine; Mercaptopyruvate; O-Acetyl-L-serine; O-Phospho-L-serine; O-Acetyl-L-homoserine; O-Succinyl-L-homoserine; S-Adenosylmethioninamine; 4-Methylthio-2-oxobutanoic acid; 1-Aminocyclopropane-1-carboxylate; L-Homocystine; Thiocysteine; Dehydroalanine; L-Cystathionine; (S)-2-Aminobutanoate; L-Methionine S-oxide; 4-Phospho-L-aspartate; 5-Methylthio-D-ribose; N-Formylmethionine; 3-Phosphonooxypyruvate; S-Inosyl-L-homocysteine; S-Ribosyl-L-homocysteine; S-Methyl-5-thio-D-ribose 1-phosphate; S-Methyl-5-thio-D-ribulose 1-phosphate; Nicotianamine; Aminoacyl-L-methionine; S-Glutathionyl-L-cysteine; 3-Sulfinylpyruvate; 3-Sulfopyruvate; 3-Mercaptolactate; S-Sulfo-L-cysteine; Ethylene; 3-(Methylthio)propanoate; Sulfur dioxide; 1-Deoxy-D-xylulose 5-phosphate; HSO3-; (S)-3-Sulfolactate; (2R)-3-Sulfolactate; 1,2-Dihydroxy-5-(methylthio)pent-1-en-3-one; 2,3-Diketo-5-methylthiopentyl-1-phosphate; 2-Hydroxy-3-keto-5-methylthiopentenyl-1-phosphate; N-Acyl-L-homoserine lactone; 5'-S-Methyl-5'-thioinosine; gamma-L-Glutamyl-L-2-aminobutyrate; Ophthalmate; S-Methyl-1-thio-D-xylulose 5-phosphate

Name of this pathway: Cysteine and methionine metabolism - Sanguibacter keddieii
KEGG pathway ske00270
Class: Metabolism > Amino acid metabolism

Cysteine and methionine are sulfur-containing amino acids. Cysteine is synthesized from serine through different pathways in different organism groups. In bacteria and plants, cysteine is converted from serine (via acetylserine) by transfer of hydrogen sulfide. In animals, methionine-derived homocysteine is used as sulfur source and its condensation product with serine (cystathionine) is converted to cysteine. Cysteine is metabolized to pyruvate in multiple routes. Methionine is an essential amino acid, which animals cannot synthesize. In bacteria and plants, methionine is synthesized from aspartate. S-Adenosylmethionine (SAM), synthesized from methionine and ATP, is a methyl group donor in many important transfer reactions including DNA methylation for regulation of gene expression. SAM may also be used to regenerate methionine in the methionine salvage pathway.

Modules complete in this genome:
Cysteine biosynthesis, serine => cysteine (M00021)

Related pathways:
Glycolysis / Gluconeogenesis; Alanine, aspartate and glutamate metabolism; Glycine, serine and threonine metabolism; Valine, leucine and isoleucine biosynthesis; Taurine and hypotaurine metabolism; Glutathione metabolism; Pyruvate metabolism; Propanoate metabolism; Pantothenate and CoA biosynthesis; Terpenoid backbone biosynthesis; Sulfur metabolism
